[NiFe] hydrogenase maturation in Clostridium fungisolvens

Class: Protein modification. Proteins placed by automatic annotation (unreviewed entries).

Member. Genes: bsdtw1_04375 (A0A6V8SN30)
  C-terminal L-cysteinyl-[HypE protein] + carbamoyl phosphate + ATP + H2O = C-terminal S-carboxamide-L-cysteinyl-[HypE protein] + AMP + phosphate + diphosphate + H(+) [RHEA:55636]
